Organism: Dorea longicatena. Proteins placed by automatic annotation (unreviewed entries).

Sub-pathway: isocitrate from oxaloacetate
Step 1 of 2: citrate synthase (unknown stereospecificity) (EC 2.3.3.16); citrate (Si)-synthase (EC 2.3.3.1). Genes: DW265_07535 (A0A3E5G9T9)
  oxaloacetate + acetyl-CoA + H2O = citrate + CoA + H(+) [RHEA:16845]

Not placed at a step:
Other members. Genes: DW265_14045 (A0A414SNS3)

Pathway: tricarboxylic acid cycle (carbohydrate metabolism) in Dorea longicatena.
